Pathway: Pantothenate and CoA biosynthesis - Chania multitudinisentens
KEGG pathway sfo00770
Organism: Chania multitudinisentens (Prokaryotes > Bacteria > Enterobacteria > Chania)
The steps and any description are KEGG's general ones. This genome's genes are matched to them by orthology.
Class: Metabolism > Metabolism of cofactors and vitamins

Pantothenate biosynthesis, valine/L-aspartate => pantothenate (module M00119, complete in this genome):
(1) L-Valine <=> 3-Methyl-2-oxobutanoic acid. L-Valine + 2-Oxoglutarate <=> 3-Methyl-2-oxobutanoic acid + L-Glutamate (R01214, EC 2.6.1.42). Catalysed by branched-chain amino acid aminotransferase: Z042_10965, Z042_20435.
(2) 3-Methyl-2-oxobutanoic acid => 2-Dehydropantoate. 5,10-Methylenetetrahydrofolate + 3-Methyl-2-oxobutanoic acid + H2O <=> Tetrahydrofolate + 2-Dehydropantoate (R01226, EC 2.1.2.11). Catalysed by 3-methyl-2-oxobutanoate hydroxymethyltransferase: panB (Z042_07125).
(3) 2-Dehydropantoate <=> (R)-Pantoate. (R)-Pantoate + NADP+ <=> 2-Dehydropantoate + NADPH + H+ (R02472, EC 1.1.1.169). Catalysed by 2-dehydropantoate 2-reductase: Z042_18835.
(4) New starting compound: L-Aspartate => beta-Alanine. L-Aspartate <=> beta-Alanine + CO2 (R00489, EC 4.1.1.11). Catalysed by aspartate 1-decarboxylase: Z042_07135.
(5) (R)-Pantoate + beta-Alanine => Pantothenate. ATP + (R)-Pantoate + beta-Alanine <=> AMP + Diphosphate + Pantothenate (R02473, EC 6.3.2.1). Catalysed by pantoate--beta-alanine ligase: panC (Z042_07130).

Coenzyme A biosynthesis, pantothenate => CoA (module M00120, complete in this genome):
(1) Pantothenate => D-4'-Phosphopantothenate. ATP + Pantothenate <=> ADP + D-4'-Phosphopantothenate (R03018, EC 2.7.1.33). Catalysed by type I pantothenate kinase: Z042_13450.
(2) D-4'-Phosphopantothenate => (R)-4'-Phosphopantothenoyl-L-cysteine. CTP + D-4'-Phosphopantothenate + L-Cysteine <=> CMP + Diphosphate + (R)-4'-Phosphopantothenoyl-L-cysteine (R04231, EC 6.3.2.5). Catalysed by phosphopantothenoylcysteine decarboxylase / phosphopantothenate---cysteine ligase: Z042_11530.
(3) (R)-4'-Phosphopantothenoyl-L-cysteine => Pantetheine 4'-phosphate. (R)-4'-Phosphopantothenoyl-L-cysteine <=> Pantetheine 4'-phosphate + CO2 (R03269, EC 4.1.1.36). Catalysed by phosphopantothenoylcysteine decarboxylase / phosphopantothenate---cysteine ligase: Z042_11530.
(4) Pantetheine 4'-phosphate <=> Dephospho-CoA. ATP + Pantetheine 4'-phosphate <=> Diphosphate + Dephospho-CoA (R03035, EC 2.7.7.3). Catalysed by pantetheine-phosphate adenylyltransferase: coaD (Z042_11505).
(5) Dephospho-CoA => CoA. ATP + Dephospho-CoA <=> ADP + CoA (R00130, EC 2.7.1.24). Catalysed by dephospho-CoA kinase: coaE (Z042_26450).

Further reactions:
* Pantetheine 4'-phosphate <=> Dephospho-CoA. Dephospho-CoA + H2O <=> Pantetheine 4'-phosphate + AMP (R03036, EC 3.6.1.9). Catalysed by nucleoside triphosphate diphosphatase: mazG (Z042_17725).
* CoA + Apo-[acyl-carrier protein] => Acyl-carrier protein + Adenosine 3',5'-bisphosphate. CoA + Apo-[acyl-carrier protein] <=> Adenosine 3',5'-bisphosphate + Acyl-carrier protein (R01625, EC 2.7.8.7, 2.7.8.-). Catalysed by holo-[acyl-carrier protein] synthase: acpS (Z042_05250); enterobactin synthetase component D / holo-[acyl-carrier protein] synthase: Z042_02690; 4'-phosphopantetheinyl transferase: Z042_02710.
* Acyl-carrier protein => Pantetheine 4'-phosphate + Apo-[acyl-carrier protein]. Acyl-carrier protein + H2O <=> Pantetheine 4'-phosphate + Apo-[acyl-carrier protein] (R01623, EC 3.1.4.14). Catalysed by acyl carrier protein phosphodiesterase: Z042_18740.
* Pyruvate => (S)-2-Acetolactate. (S)-2-Acetolactate + CO2 <=> 2 Pyruvate (R00226, EC 2.2.1.6). Catalysed by acetolactate synthase I/II/III large subunit: Z042_06930, Z042_10975, Z042_17425, Z042_17495; acetolactate synthase I/III small subunit: Z042_17420, ilvH (Z042_17500); acetolactate synthase II small subunit: ilvM (Z042_10970).
* (S)-2-Acetolactate => (R)-2,3-Dihydroxy-3-methylbutanoate. (R)-2,3-Dihydroxy-3-methylbutanoate + NADP+ <=> (S)-2-Acetolactate + NADPH + H+ (R04439, EC 1.1.1.86). Catalysed by ketol-acid reductoisomerase: Z042_10940.
* (R)-2,3-Dihydroxy-3-methylbutanoate => 3-Methyl-2-oxobutanoic acid. (R)-2,3-Dihydroxy-3-methylbutanoate <=> 3-Methyl-2-oxobutanoic acid + H2O (R04441, EC 4.2.1.9). Catalysed by dihydroxy-acid dehydratase: Z042_10960.
* 5,6-Dihydrouracil => 3-Ureidopropionate. 5,6-Dihydrouracil + H2O <=> 3-Ureidopropionate (R02269, EC 3.5.2.2). Catalysed by dihydropyrimidinase: Z042_06470.
* Pantetheine => Pantetheine 4'-phosphate. ATP + Pantetheine <=> ADP + Pantetheine 4'-phosphate (R02971, EC 2.7.1.33). Catalysed by type I pantothenate kinase: Z042_13450.
* N-((R)-Pantothenoyl)-L-cysteine => (R)-4'-Phosphopantothenoyl-L-cysteine. ATP + N-((R)-Pantothenoyl)-L-cysteine <=> ADP + (R)-4'-Phosphopantothenoyl-L-cysteine (R04391, EC 2.7.1.33). Catalysed by type I pantothenate kinase: Z042_13450.

Modules complete in this genome:
* Valine/isoleucine biosynthesis, pyruvate => valine / 2-oxobutanoate => isoleucine (M00019)
* Pantothenate biosynthesis, valine/L-aspartate => pantothenate (M00119)
* Coenzyme A biosynthesis, pantothenate => CoA (M00120)
